Lipid metabolism > glycerolipid biosynthesis > phosphatidylethanolamine > mitochondrial phosphatidylserine decarboxylation pathway > membrane juxtaposition-dependent route > MICOS complex
Aquilegia oxysepala, MapMan bin assignment (PLAZA 5.0)

Identifier: 5.2.4.3.2.1
Parent bin: Lipid metabolism > glycerolipid biosynthesis > phosphatidylethanolamine > mitochondrial phosphatidylserine decarboxylation pathway > membrane juxtaposition-dependent route
Child terms with annotated genes: Lipid metabolism > glycerolipid biosynthesis > phosphatidylethanolamine > mitochondrial phosphatidylserine decarboxylation pathway > membrane juxtaposition-dependent route > MICOS complex > component Mic60 (1); Lipid metabolism > glycerolipid biosynthesis > phosphatidylethanolamine > mitochondrial phosphatidylserine decarboxylation pathway > membrane juxtaposition-dependent route > MICOS complex > component Mic10 (1); Lipid metabolism > glycerolipid biosynthesis > phosphatidylethanolamine > mitochondrial phosphatidylserine decarboxylation pathway > membrane juxtaposition-dependent route > MICOS complex > component DGS1 (1)

Lipid metabolism > glycerolipid biosynthesis > phosphatidylethanolamine > mitochondrial phosphatidylserine decarboxylation pathway > membrane juxtaposition-dependent route > MICOS complex > component Mic60 (1):
Aqoxy6G00539

Lipid metabolism > glycerolipid biosynthesis > phosphatidylethanolamine > mitochondrial phosphatidylserine decarboxylation pathway > membrane juxtaposition-dependent route > MICOS complex > component Mic10 (1):
Aqoxy5G02645

Lipid metabolism > glycerolipid biosynthesis > phosphatidylethanolamine > mitochondrial phosphatidylserine decarboxylation pathway > membrane juxtaposition-dependent route > MICOS complex > component DGS1 (1):
Aqoxy2G00052
